Pathway: Biosynthesis of various plant secondary metabolites - Desulfitobacterium elongatum NIT-TF6
KEGG pathway delo00999
Organism: Desulfitobacterium elongatum NIT-TF6
Genes are placed on KEGG's reference pathway by orthology. The organism may not use every step.
Only part of this genome's gene assignments is listed here.
Class: Metabolism > Biosynthesis of other secondary metabolites

[Reactions]
- L-Methionine => S-Adenosyl-L-methionine. Orthophosphate + Diphosphate + S-Adenosyl-L-methionine <=> ATP + L-Methionine + H2O (R00177, EC 2.5.1.6). Catalysed by S-adenosylmethionine synthetase: metK (DESULF6_11650).
